FoF1-type ATP synthase in Candidatus Tokpelaia hoelldoblerii

Genome GCA_002005325.1 (Alphaproteobacteria); 9 of 12 orthologous groups present.

- AtpA, FoF1-type ATP synthase, alpha subunit (COG0056; EC 7.1.2.2): BHV28_03310 (AQS41047.1, 509 aa)
- AtpD, FoF1-type ATP synthase, beta subunit (COG0055; EC 7.1.2.2): BHV28_03330 (AQS41049.1, 498 aa)
- AtpG, FoF1-type ATP synthase, gamma subunit (COG0224; EC 7.1.2.2): BHV28_03320 (AQS41048.1, 301 aa)
- AtpH, FoF1-type ATP synthase, delta subunit (COG0712; EC 7.1.2.2): BHV28_03300 (AQS41046.1, 192 aa)
- AtpC, FoF1-type ATP synthase, epsilon subunit (COG0355; EC 7.1.2.2): BHV28_03340 (AQS41050.1, 142 aa)
- AtpB, FoF1-type ATP synthase, membrane subunit a (COG0356; EC 7.1.2.2): BHV28_13750 (AQS42058.1, 251 aa)
- AtpF, FoF1-type ATP synthase, membrane subunit b or b' (COG0711; EC 7.1.2.2): BHV28_13720 (AQS42055.1, 163 aa), BHV28_13730 (AQS42056.1, 180 aa)
- AtpE, FoF1-type ATP synthase, membrane subunit c/Archaeal/vacuolar-type H+-ATPase, subunit K (COG0636; EC 7.1.2.2): BHV28_13740 (AQS42057.1, 75 aa)
- AtpZ, FoF1-type ATP synthase AtpZ/Atp1/AtpQ subunit, putative Ca2+/Mg2+ transporter (COG5336; EC 7.1.2.2): BHV28_13760 (AQS42059.1, 135 aa)
Not found in this genome: AtpI (COG3312), Atp1 (COG5756), AtpR (COG5757)
